# Apoptosis - fly - Gorilla gorilla gorilla (western lowland gorilla)
KEGG pathway ggo04214
Organism: Gorilla gorilla gorilla (western lowland gorilla) (Eukaryotes > Animals > Mammals > Primates)
Genes are placed on KEGG's reference pathway by orthology. The organism may not use every step.
Class: Cellular Processes > Cell growth and death

Interactions and regulation (reference wiring, genes placed by orthology)
Key: -> activation, -| inhibition, => induced expression, =| repressed expression, --- binding, -+- dissociation, ..> indirect effect, -/- lost interaction, ... state change.
ELF2/ELF1/ELF4 => CASP7
PRDX4/PRDX2/129526190 [PRDX2_4] -| XIAP/101127012 [XIAP]
XIAP/101127012 [XIAP] -| CASP7; TRAF4
CASP7 -| BTF3 group (BTF3, BTF3L4, 101133056 [EGD1], 101144663 [EGD1]); LMNB1/LMNB2; EIF5; PARP1
TRAF4 -> MAP3K5
MAP3K5 -> MAPK8/MAPK10/MAPK9 (indirect effect)
MAPK8/MAPK10/MAPK9 -> JUN (phosphorylation)
JUN => DUSP10
DUSP10 -| MAPK8/MAPK10/MAPK9
EIF2AK3 -> ATF4/101153927 [ATF4]
ATF4/101153927 [ATF4] -| XIAP/101127012 [XIAP] (repression)
HTRA2 -| XIAP/101127012 [XIAP]
CASP8 -> CASP7
EGFR -> KRAS
KRAS -> BRAF
BRAF -> MAPK3/MAPK1
the complex of STK3 + SAV1 + LATS2/LATS1 -| XIAP/101127012 [XIAP] (repression)
ATM -> TP63
ATR -> TP63
TRAF6 -> the complex of TAB2 + MAP3K7
MAP3K7 -> MAP2K7 (phosphorylation)
MAP2K7 -> MAPK8/MAPK10/MAPK9 (phosphorylation)

Genes
BTF3 (101130372): nascent polypeptide-associated complex subunit beta [K01527]
101133056: nascent polypeptide-associated complex subunit beta [K01527]
BTF3L4 (101134737): nascent polypeptide-associated complex subunit beta [K01527]
101144663: nascent polypeptide-associated complex subunit beta [K01527]
APAF1 (101135722): apoptotic protease-activating factor 1 isoform X1 [K02084]
BOK (101131066): Bcl-2-related ovarian killer protein [K02561]
TRAF6 (101152087): TNF receptor-associated factor 6 [K03175; EC 2.3.2.27]
EIF5 (109025023): translation initiation factor 5 [K03262]
PRDX4 (101139224): peroxiredoxin-4 isoform X2 [K03386; EC 1.11.1.24]
PRDX2 (101141639): peroxiredoxin-2 [K03386; EC 1.11.1.24]
129526190: peroxiredoxin-2-like [K03386; EC 1.11.1.24]
EGFR (101126190): epidermal growth factor receptor isoform X1 [K04361; EC 2.7.10.1]
BRAF (101145098): serine/threonine-protein kinase B-raf isoform X1 [K04365; EC 2.7.11.1]
MAPK3 (101135988): LOW QUALITY PROTEIN: mitogen-activated protein kinase 3 [K04371; EC 2.7.11.24]
MAPK1 (101140164): mitogen-activated protein kinase 1 [K04371; EC 2.7.11.24]
ATF4 (101139584): cyclic AMP-dependent transcription factor ATF-4 [K04374]
101153927: cyclic AMP-dependent transcription factor ATF-4 [K04374]
CASP7 (101147760): caspase-7 isoform X1 [K04397; EC 3.4.22.60]
CASP8 (101138898): caspase-8 isoform X1 [K04398; EC 3.4.22.61]
TAB2 (101126531): TGF-beta-activated kinase 1 and MAP3K7-binding protein 2 [K04404]
STK3 (101139712): serine/threonine-protein kinase 3 isoform X1 [K04412]
MAP3K5 (101147354): mitogen-activated protein kinase kinase kinase 5 isoform X1 [K04426; EC 2.7.11.25]
MAP3K7 (101144707): mitogen-activated protein kinase kinase kinase 7 isoform X2 [K04427; EC 2.7.11.25]
MAP2K7 (101124339): dual specificity mitogen-activated protein kinase kinase 7 isoform X4 [K04431; EC 2.7.12.2]
MAPK8 (101124033): mitogen-activated protein kinase 8 isoform X2 [K04440; EC 2.7.11.24]
MAPK10 (101133141): mitogen-activated protein kinase 10 isoform X1 [K04440; EC 2.7.11.24]
MAPK9 (101152026): mitogen-activated protein kinase 9 isoform X1 [K04440; EC 2.7.11.24]
JUN (101145729): transcription factor AP-1 [K04448]
101127012: LOW QUALITY PROTEIN: baculoviral IAP repeat-containing protein 8 [K04725; EC 2.3.2.27]
XIAP (101133804): E3 ubiquitin-protein ligase XIAP [K04725; EC 2.3.2.27]
AIFM1 (101144613): apoptosis-inducing factor 1 [K04727; EC 1.-.-.-]
ATM (101123696): serine-protein kinase ATM isoform X1 [K04728; EC 2.7.11.1]
TSPO (129529540): translocator protein [K05770]
MFN2 (129533021): mitofusin 2 [K06030; EC 3.6.5.-]
ATR (101148147): serine/threonine-protein kinase ATR [K06640; EC 2.7.11.1]
LMNB1 (101147221): lamin-B1 [K07611]
LMNB2 (129528828): lamin B [K07611]
KRAS (101144039): GTPase KRas isoform X1 [K07827]
RHOT1 (101149380): mitochondrial Rho GTPase 1 [K07870; EC 3.6.5.-]
HTRA2 (101153780): serine protease HTRA2, mitochondrial isoform X1 [K08669; EC 3.4.21.108]
101126237: LOW QUALITY PROTEIN: cytochrome c 2-like [K08738]
101129170: cytochrome c-like [K08738]
CYCS (101135431): cytochrome c [K08738]
101146129: cytochrome c [K08738]
101152462: cytochrome c-like [K08738]
109023149: cytochrome c [K08738]
109025909: cytochrome c [K08738]
109027916: cytochrome c-like [K08738]
115932158: cytochrome c-like [K08738]
115933428: cytochrome c [K08738]
129524120: cytochrome c [K08738]
129526136: cytochrome c [K08738]
129526436: cytochrome c [K08738]
129527250: cytochrome c [K08738]
LATS2 (101126014): serine/threonine-protein kinase LATS2 isoform X1 [K08791; EC 2.7.11.1]
LATS1 (101129682): serine/threonine-protein kinase LATS1 [K08791; EC 2.7.11.1]
EIF2AK3 (101147776): eukaryotic translation initiation factor 2-alpha kinase 3 [K08860; EC 2.7.11.1]
ELF2 (101130736): ETS-related transcription factor Elf-2 isoform X3 [K09428]
ELF1 (101153562): ETS-related transcription factor Elf-1 [K09428]
ELF4 (129530098): E74-like factor 1/2/4 [K09428]
TRAF4 (101142858): TNF receptor-associated factor 4 [K09848]
TP63 (101153691): tumor protein 63 isoform X4 [K10149]
BIRC6 (101147286): baculoviral IAP repeat-containing protein 6 isoform X1 [K10586; EC 2.3.2.23]
SAV1 (101140719): protein salvador homolog 1 [K16686]
DNM1L (101150167): dynamin-1-like protein isoform X1 [K17065; EC 3.6.5.5]
DUSP10 (101136431): dual specificity protein phosphatase 10 [K20216; EC 3.1.3.16, 3.1.3.48]
PARP1 (101136186): poly [ADP-ribose] polymerase 1 [K24070; EC 2.4.2.30]
